Organism: Methanobrevibacter smithii ATCC 35061. Proteins placed by automatic annotation (unreviewed entries).

Member: cysteine desulfurase (EC 2.8.1.7). Genes: iscS (Msm_0264, A5UJU1)
  (sulfur carrier)-H + L-cysteine = (sulfur carrier)-SH + L-alanine [RHEA:43892]

Pathway: iron-sulfur cluster biosynthesis (cofactor biosynthesis) in Methanobrevibacter smithii ATCC 35061.
